MapMan bin: RNA biosynthesis > RNA polymerase II-dependent transcription > transcription initiation > TFIIh basal transcription factor complex > core module > component TFB1
Species: Oryza sativa ssp. japonica
Database: MapMan bin assignment (PLAZA 5.0)
Identifier: 15.3.3.5.1.4
Parent bin: RNA biosynthesis > RNA polymerase II-dependent transcription > transcription initiation > TFIIh basal transcription factor complex > core module

Genes assigned to this bin (1):
- LOC4345313 (general transcription and DNA repair factor IIH subunit TFB1-1)
